7,8-dihydroneopterin triphosphate biosynthesis in Stercorarius parasiticus

Class: Cofactor biosynthesis. Proteins placed by automatic annotation (unreviewed entries).

Sub-pathway: 7,8-dihydroneopterin triphosphate from GTP
Step 1 of 1: GTP cyclohydrolase I (EC 3.5.4.16). Genes: Gch1 (STEPAR_R11662, A0A7K9F8N3)
  GTP + H2O = 7,8-dihydroneopterin 3'-triphosphate + formate + H(+) [RHEA:17473]
